LPS lipid A biosynthesis in Brevibacillus antibioticus

Class: Bacterial outer membrane biogenesis. Proteins placed by automatic annotation (unreviewed entries).

Member: glucosamine-1-phosphate N-acetyltransferase (EC 2.3.1.157); UDP-N-acetylglucosamine diphosphorylase (EC 2.7.7.23). Genes: glmU (E8L90_22830, A0A4U2YD74)
  alpha-D-glucosamine 1-phosphate + acetyl-CoA = N-acetyl-alpha-D-glucosamine 1-phosphate + CoA + H(+) [RHEA:13725]
  N-acetyl-alpha-D-glucosamine 1-phosphate + UTP + H(+) = UDP-N-acetyl-alpha-D-glucosamine + diphosphate [RHEA:13509]
